Pathway: Glutathione metabolism - Candidatus Sulfurimonas marisnigri
KEGG pathway smas00480
Organism: Candidatus Sulfurimonas marisnigri (Prokaryotes > Bacteria > Campylobacterota > Sulfurimonas)
Derived from the reference map by orthology, which does not show that the pathway is active here.
Class: Metabolism > Metabolism of other amino acids

[Reactions]
  Cys-Gly => Glycine + L-Cysteine. Cys-Gly + H2O <=> L-Cysteine + Glycine (R00899, EC 3.4.11.1, 3.4.11.2). Catalysed by leucyl aminopeptidase: HUE87_06200; aminopeptidase N: pepN (HUE87_03340).
  R-S-Cysteinylglycine => S-Substituted L-cysteine + Glycine. R-S-Cysteinylglycine + H2O <=> S-Substituted L-cysteine + Glycine (R04951, EC 3.4.11.1, 3.4.11.2). Catalysed by leucyl aminopeptidase: HUE87_06200; aminopeptidase N: pepN.
  NADP+ => NADPH. Isocitrate + NADP+ <=> 2-Oxoglutarate + CO2 + NADPH + H+ (R00267, EC 1.1.1.42). Catalysed by isocitrate dehydrogenase: HUE87_06740.
  Putrescine => Spermidine. S-Adenosylmethioninamine + Putrescine <=> 5'-Methylthioadenosine + Spermidine (R01920, EC 2.5.1.16). Catalysed by spermidine synthase: HUE87_12255.
  Cadaverine => Aminopropylcadaverine. S-Adenosylmethioninamine + Cadaverine <=> 5'-Methylthioadenosine + Aminopropylcadaverine (R08359, EC 2.5.1.16). Catalysed by spermidine synthase: HUE87_12255.
